# DNA damage response > DNA damage sensing and signalling > DNA damage checkpoint activation

Organism: Sorghum bicolor
Source: MapMan bin assignment (PLAZA 5.0)

DNA damage response > DNA damage sensing and signalling > DNA damage checkpoint activation > ATR-ATRIP DNA damage sensor complex (3):
LOC8055087 LOC8065009 Sobic.004G027400

DNA damage response > DNA damage sensing and signalling > DNA damage checkpoint activation > 9-1-1 DNA damage sensor complex (3):
LOC8068389 LOC8082301 LOC8082868

DNA damage response > DNA damage sensing and signalling > DNA damage checkpoint activation > 9-1-1 complex recruiting factor (RAD17) (1):
LOC8078861

DNA damage response > DNA damage sensing and signalling > DNA damage checkpoint activation > checkpoint activation factor (MEI1) (1):
LOC8074306

Identifier: 14.1.3
Parent bin: DNA damage response > DNA damage sensing and signalling
Child terms with annotated genes: DNA damage response > DNA damage sensing and signalling > DNA damage checkpoint activation > ATR-ATRIP DNA damage sensor complex (3); DNA damage response > DNA damage sensing and signalling > DNA damage checkpoint activation > 9-1-1 DNA damage sensor complex (3); DNA damage response > DNA damage sensing and signalling > DNA damage checkpoint activation > 9-1-1 complex recruiting factor (RAD17) (1); DNA damage response > DNA damage sensing and signalling > DNA damage checkpoint activation > checkpoint activation factor (MEI1) (1)
